Alanine, aspartate and glutamate metabolism - Kluyvera sp. CRP
KEGG pathway klu00250
Organism: Kluyvera sp. CRP (Prokaryotes > Bacteria > Enterobacteria > Kluyvera)
The steps and any description are KEGG's general ones. This genome's genes are matched to them by orthology.
Class: Metabolism > Amino acid metabolism

[GABA (gamma-Aminobutyrate) shunt (module M00027, partly present)]
Step 1: L-Glutamate => 4-Aminobutanoate. Reaction R00261. No gene is listed for this step.
Step 2: 4-Aminobutanoate <=> Succinate semialdehyde. 4-Aminobutanoate + 2-Oxoglutarate <=> Succinate semialdehyde + L-Glutamate (R01648, EC 2.6.1.19). Catalysed by 4-aminobutyrate aminotransferase: K7B04_06810.
Step 3: Succinate semialdehyde => Succinate. Succinate semialdehyde + NAD+ + H2O <=> Succinate + NADH + H+ (R00713, EC 1.2.1.16, 1.2.1.24). Catalysed by succinate-semialdehyde dehydrogenase / glutarate-semialdehyde dehydrogenase: K7B04_01930, K7B04_07740; succinate-semialdehyde dehydrogenase: sad (K7B04_17705). Alternatively: Succinate semialdehyde + NADP+ + H2O <=> Succinate + NADPH + H+ (R00714, EC 1.2.1.16, 1.2.1.79). Catalysed by succinate-semialdehyde dehydrogenase / glutarate-semialdehyde dehydrogenase: K7B04_01930, K7B04_07740; succinate-semialdehyde dehydrogenase: sad.

[Further reactions]
- L-Glutamate <=> Ammonia + 2-Oxoglutarate. L-Glutamate + NADP+ + H2O <=> 2-Oxoglutarate + Ammonia + NADPH + H+ (R00248, EC 1.4.1.13, 1.4.1.4). Catalysed by glutamate dehydrogenase (NADP+): gdhA (K7B04_15500); glutamate synthase (NADPH) large chain: gltB (K7B04_07830); glutamate synthase (NADPH) small chain: gltD (K7B04_07825).
- L-Glutamine + 2-Oxoglutarate => L-Glutamate. 2 L-Glutamate + NADP+ <=> L-Glutamine + 2-Oxoglutarate + NADPH + H+ (R00114, EC 1.4.1.13). Catalysed by glutamate synthase (NADPH) large chain: gltB; glutamate synthase (NADPH) small chain: gltD.
- L-Glutamate => L-Glutamine. ATP + L-Glutamate + Ammonia <=> ADP + Orthophosphate + L-Glutamine (R00253, EC 6.3.1.2). Catalysed by glutamine synthetase: glnA (K7B04_04930).
- L-Glutamine => Ammonia + L-Glutamate. L-Glutamine + H2O <=> L-Glutamate + Ammonia (R00256, EC 3.5.1.2, 6.3.5.5). Catalysed by glutaminase: glsB (K7B04_17700); carbamoyl-phosphate synthase large subunit: carB (K7B04_01290); carbamoyl-phosphate synthase small subunit: carA (K7B04_01295).
- L-Glutamine => Carbamoyl phosphate. 2 ATP + L-Glutamine + HCO3- + H2O <=> 2 ADP + Orthophosphate + L-Glutamate + Carbamoyl phosphate (R00575, EC 6.3.5.5). Catalysed by carbamoyl-phosphate synthase large subunit: carB; carbamoyl-phosphate synthase small subunit: carA.
- 2-Oxoglutaramate => 2-Oxoglutarate. 2-Oxoglutaramate + H2O <=> 2-Oxoglutarate + Ammonia (R00269, EC 3.5.1.3). Catalysed by omega-amidase: K7B04_00285.
- L-Glutamine => D-Glucosamine 6-phosphate. L-Glutamine + D-Fructose 6-phosphate <=> L-Glutamate + D-Glucosamine 6-phosphate (R00768, EC 2.6.1.16). Catalysed by glutamine---fructose-6-phosphate transaminase (isomerizing): glmS (K7B04_05150).
- L-Glutamine => 5-Phosphoribosylamine. 5-Phosphoribosylamine + Diphosphate + L-Glutamate <=> L-Glutamine + 5-Phospho-alpha-D-ribose 1-diphosphate + H2O (R01072, EC 2.4.2.14). Catalysed by amidophosphoribosyltransferase: purF (K7B04_22290).
- (S)-1-Pyrroline-5-carboxylate <=> L-Glutamate. (S)-1-Pyrroline-5-carboxylate + NAD+ + 2 H2O <=> L-Glutamate + NADH + H+ (R00707, EC 1.2.1.88). Catalysed by RHH-type transcriptional regulator, proline utilization regulon repressor / proline dehydrogenase / delta 1-pyrroline-5-carboxylate dehydrogenase: putA (K7B04_14235).
- (S)-1-Pyrroline-5-carboxylate <=> L-Glutamate. (S)-1-Pyrroline-5-carboxylate + NADP+ + 2 H2O <=> L-Glutamate + NADPH + H+ (R00708, EC 1.2.1.88). Catalysed by RHH-type transcriptional regulator, proline utilization regulon repressor / proline dehydrogenase / delta 1-pyrroline-5-carboxylate dehydrogenase: putA.
- L-Alanine <=> Pyruvate. L-Alanine + 2-Oxoglutarate <=> Pyruvate + L-Glutamate (R00258, EC 2.6.1.2). Catalysed by alanine-synthesizing transaminase: alaA (K7B04_22140).
- 2-Oxosuccinamate => Oxaloacetate. 2-Oxosuccinamate + H2O <=> Oxaloacetate + Ammonia (R00348, EC 3.5.1.3). Catalysed by omega-amidase: K7B04_00285.
- L-Aspartate <=> Oxaloacetate. L-Aspartate + 2-Oxoglutarate <=> Oxaloacetate + L-Glutamate (R00355, EC 2.6.1.1). Catalysed by aspartate aminotransferase: K7B04_13580.
- L-Aspartate => Oxaloacetate. L-Aspartate + H2O + Oxygen <=> Oxaloacetate + Ammonia + Hydrogen peroxide (R00357, EC 1.4.3.16). Catalysed by L-aspartate oxidase: nadB (K7B04_23540).
- L-Aspartate => L-Asparagine. ATP + L-Aspartate + Ammonia <=> AMP + Diphosphate + L-Asparagine (R00483, EC 6.3.1.1). Catalysed by aspartate--ammonia ligase: asnA (K7B04_05070).
- L-Asparagine => L-Aspartate. L-Asparagine + H2O <=> L-Aspartate + Ammonia (R00485, EC 3.5.1.1). Catalysed by L-asparaginase: ansA (K7B04_15475); L-asparaginase / beta-aspartyl-peptidase: iaaA (K7B04_12980).
- L-Aspartate => Fumarate. L-Aspartate <=> Fumarate + Ammonia (R00490, EC 4.3.1.1). Catalysed by aspartate ammonia-lyase: aspA (K7B04_02925).
- L-Aspartate <=> D-Aspartate (R00491, EC 5.1.1.13). Catalysed by aspartate racemase: K7B04_09365.
- L-Aspartate <=> L-Asparagine. ATP + L-Aspartate + L-Glutamine + H2O <=> AMP + Diphosphate + L-Asparagine + L-Glutamate (R00578, EC 6.3.5.4). Catalysed by asparagine synthase (glutamine-hydrolysing): asnB (K7B04_12240).
- L-Aspartate => N6-(1,2-Dicarboxyethyl)-AMP. GTP + IMP + L-Aspartate <=> GDP + Orthophosphate + N6-(1,2-Dicarboxyethyl)-AMP (R01135, EC 6.3.4.4). Catalysed by adenylosuccinate synthase: K7B04_02725.
- N6-(1,2-Dicarboxyethyl)-AMP => Fumarate. N6-(1,2-Dicarboxyethyl)-AMP <=> Fumarate + AMP (R01083, EC 4.3.2.2). Catalysed by adenylosuccinate lyase: purB (K7B04_14845).
- L-Aspartate => N-Carbamoyl-L-aspartate. Carbamoyl phosphate + L-Aspartate <=> Orthophosphate + N-Carbamoyl-L-aspartate (R01397, EC 2.1.3.2). Catalysed by aspartate carbamoyltransferase catalytic subunit: pyrB (K7B04_02295); aspartate carbamoyltransferase regulatory subunit: pyrI (K7B04_02300).
- L-Aspartate => N-(L-Arginino)succinate. ATP + L-Citrulline + L-Aspartate <=> AMP + Diphosphate + N-(L-Arginino)succinate (R01954, EC 6.3.4.5). Catalysed by argininosuccinate synthase: argG (K7B04_08025).
- N-(L-Arginino)succinate => Fumarate. N-(L-Arginino)succinate <=> Fumarate + L-Arginine (R01086, EC 4.3.2.1). Catalysed by argininosuccinate lyase: argH (K7B04_04320).

[Compounds on the reference map, across all species]
Ammonia; Pyruvate; L-Glutamate; 2-Oxoglutarate; Oxaloacetate; L-Alanine; Succinate; L-Aspartate; L-Glutamine; Fumarate; L-Asparagine; Citrate; Carbamoyl phosphate; Succinate semialdehyde; 4-Aminobutanoate; D-Glucosamine 6-phosphate; D-Aspartate; N-Carbamoyl-L-aspartate; 2-Oxoglutaramate; N-Acetyl-L-aspartate; 2-Oxosuccinamate; 5-Phosphoribosylamine; N-(L-Arginino)succinate; N6-(1,2-Dicarboxyethyl)-AMP; (S)-1-Pyrroline-5-carboxylate; N-Acetylaspartylglutamate; beta-Citryl-L-glutamate; N-Acetylaspartylglutamylglutamate

[Related pathways]
- Glycolysis / Gluconeogenesis; Citrate cycle (TCA cycle); Arginine biosynthesis; Purine metabolism; Pyrimidine metabolism; Glycine, serine and threonine metabolism; Monobactam biosynthesis; Lysine biosynthesis; Arginine and proline metabolism; Histidine metabolism; beta-Alanine metabolism; Cyanoamino acid metabolism; D-Amino acid metabolism; Glutathione metabolism; Amino sugar and nucleotide sugar metabolism; Pyruvate metabolism; Glyoxylate and dicarboxylate metabolism; Butanoate metabolism; C5-Branched dibasic acid metabolism; Nicotinate and nicotinamide metabolism; Pantothenate and CoA biosynthesis; Porphyrin metabolism; Nitrogen metabolism
